# RNA processing > organelle machinery > RNA modification > C-to-U RNA editing > PPR-type RNA editing factor activities > RNA editing factor (DOT4)

Organism: Miscanthus sinensis
Source: MapMan bin assignment (PLAZA 5.0)

Genes assigned to this bin (2):
- Misin07G241300
- Misin13G174600

Identifier: 16.11.3.3.4.59
Parent bin: RNA processing > organelle machinery > RNA modification > C-to-U RNA editing > PPR-type RNA editing factor activities
